# Ubiquinone and other terpenoid-quinone biosynthesis - Bufo bufo (common toad)
KEGG pathway bbuf00130
Organism: Bufo bufo (common toad) (Eukaryotes > Animals > Amphibians > Anura)
Genes are placed on KEGG's reference pathway by orthology. The organism may not use every step.
Class: Metabolism > Metabolism of cofactors and vitamins

Ubiquinone (UQ), also called coenzyme Q, and plastoquinone (PQ) are electron carriers in oxidative phosphorylation and photosynthesis, respectively. The quinoid nucleus of ubiquinone is derived from the shikimate pathway; 4-hydroxybenzoate is directly formed from chorismate in bacteria, while it can be formed from either chorismate or tyrosine in yeast. The following biosynthesis of terpenoid moiety involves reactions of prenylation, decarboxylation, and three hydroxylations alternating with three methylations. The order of these reactions are somewhat different between bacteria and yeast. Phylloquinone (vitamin K1), menaquinone (vitamin K2), and tocopherol (vitamin E) are fat-soluble vitamins. Phylloquinone is a compound present in all photosynthetic plants serving as a cofactor for photosystem I-mediated electron transport. Menaquinone is an obligatory component of the electron-transfer pathway in bacteria.

Ubiquinone biosynthesis, eukaryotes, 4-hydroxybenzoate + polyprenyl-PP => ubiquinone (module M00128, complete in this genome):
Step 1: 4-Hydroxybenzoate + all-trans-Polyprenyl diphosphate => 4-Hydroxy-3-polyprenylbenzoate. all-trans-Polyprenyl diphosphate + 4-Hydroxybenzoate <=> 4-Hydroxy-3-polyprenylbenzoate + Diphosphate (R05000, EC 2.5.1.39). Catalysed by 4-hydroxybenzoate polyprenyltransferase: COQ2 (120991663).
Step 2: 4-Hydroxy-3-polyprenylbenzoate => 3,4-Dihydroxy-5-polyprenylbenzoate. 4-Hydroxy-3-polyprenylbenzoate + 2 Reduced [2Fe-2S] ferredoxin + Oxygen + 2 H+ <=> 3,4-Dihydroxy-5-polyprenylbenzoate + 2 Oxidized [2Fe-2S] ferredoxin + H2O (R08770, EC 1.14.15.45). Catalysed by 4-hydroxy-3-polyprenylbenzoate 5-hydroxylase / 2-methoxy-6-polyprenylphenol 4-hydroxylase: COQ6 (120982292).
Step 3: 3,4-Dihydroxy-5-polyprenylbenzoate => 3-Methoxy-4-hydroxy-5-polyprenylbenzoate. 3,4-Dihydroxy-5-polyprenylbenzoate + S-Adenosyl-L-methionine <=> 3-Methoxy-4-hydroxy-5-polyprenylbenzoate + S-Adenosyl-L-homocysteine (R08771, EC 2.1.1.114). Catalysed by polyprenyldihydroxybenzoate methyltransferase / 3-demethylubiquinol 3-O-methyltransferase: COQ3 (120998214).
Step 4: 3-Methoxy-4-hydroxy-5-polyprenylbenzoate => 2-Polyprenyl-6-methoxyphenol. 3-Methoxy-4-hydroxy-5-polyprenylbenzoate <=> 2-Polyprenyl-6-methoxyphenol + CO2 (R08772, EC 4.1.1.130). Catalysed by 4-hydroxy-3-methoxy-5-polyprenylbenzoate decarboxylase: COQ4 (121009332).
Step 5: 2-Polyprenyl-6-methoxyphenol => 2-Methoxy-6-all-trans-polyprenyl-1,4-benzoquinol. 2-Polyprenyl-6-methoxyphenol + 2 Reduced [2Fe-2S] ferredoxin + Oxygen + 2 H+ <=> 2-Methoxy-6-all-trans-polyprenyl-1,4-benzoquinol + 2 Oxidized [2Fe-2S] ferredoxin + H2O (R13426, EC 1.14.15.46). Catalysed by 4-hydroxy-3-polyprenylbenzoate 5-hydroxylase / 2-methoxy-6-polyprenylphenol 4-hydroxylase: COQ6.
Step 6: 2-Methoxy-6-all-trans-polyprenyl-1,4-benzoquinol => 5-Methoxy-2-methyl-3-(all-trans-polyprenyl)benzene-1,4-diol. S-Adenosyl-L-methionine + 2-Methoxy-6-all-trans-polyprenyl-1,4-benzoquinol <=> S-Adenosyl-L-homocysteine + 5-Methoxy-2-methyl-3-(all-trans-polyprenyl)benzene-1,4-diol (R09737, EC 2.1.1.201). Catalysed by 2-methoxy-6-polyprenyl-1,4-benzoquinol methylase: COQ5 (120988790).
Step 7: 5-Methoxy-2-methyl-3-(all-trans-polyprenyl)benzene-1,4-diol <=> 2-Polyprenyl-3-methyl-6-methoxy-1,4-benzoquinone. Reaction R13456. No gene is listed for this step.
Step 8: 2-Polyprenyl-3-methyl-6-methoxy-1,4-benzoquinone => 2-Polyprenyl-3-methyl-5-hydroxy-6-methoxy-1,4-benzoquinone. 2-Polyprenyl-3-methyl-6-methoxy-1,4-benzoquinone + NADH + Oxygen <=> 2-Polyprenyl-3-methyl-5-hydroxy-6-methoxy-1,4-benzoquinone + NAD+ + H2O (R13408, EC 1.14.13.253). Catalysed by 3-demethoxyubiquinone 3-hydroxylase (NADH): COQ7 (121008552).
Step 9: 2-Polyprenyl-3-methyl-5-hydroxy-6-methoxy-1,4-benzoquinone <=> Ubiquinone. 2-Polyprenyl-3-methyl-5-hydroxy-6-methoxy-1,4-benzoquinone + S-Adenosyl-L-methionine <=> Ubiquinone + S-Adenosyl-L-homocysteine (R08781, EC 2.1.1.64). Catalysed by polyprenyldihydroxybenzoate methyltransferase / 3-demethylubiquinol 3-O-methyltransferase: COQ3.

Further reactions:
5-Methoxy-2-methyl-3-(all-trans-polyprenyl)benzene-1,4-diol => 3-Demethylubiquinol. 5-Methoxy-2-methyl-3-(all-trans-polyprenyl)benzene-1,4-diol + Reduced acceptor + Oxygen <=> 3-Demethylubiquinol + Acceptor + H2O (R12067, EC 1.14.99.60). Catalysed by 3-demethoxyubiquinol 3-hydroxylase: COQ7.
Phylloquinol => Vitamin K1 epoxide. Gla protein + Vitamin K1 epoxide + H2O <=> Gla protein precursor + Phylloquinol + CO2 + Oxygen (R05144, EC 4.1.1.90). Catalysed by vitamin K-dependent gamma-carboxylase: GGCX (120986144).
Vitamin K1 epoxide => Phylloquinone. Phylloquinone + Oxidized dithiothreitol + H2O <=> Vitamin K1 epoxide + Dithiothreitol (R03511, EC 1.17.4.4). Catalysed by vitamin-K-epoxide reductase (warfarin-sensitive): VKORC1L1 (120995518), 121007962.
Phylloquinone => Phylloquinol. Phylloquinone + NADH + H+ <=> Phylloquinol + NAD+ (R03816, EC 1.6.5.2). Catalysed by NAD(P)H dehydrogenase (quinone): 120980456, 120980457, 120980458, 120980807.
Links 2-Polyprenyl-3-methyl-6-methoxy-1,4-benzoquinone and 2-Polyprenyl-3-methyl-5-hydroxy-6-methoxy-1,4-benzoquinone. 2-Polyprenyl-3-methyl-6-methoxy-1,4-benzoquinone + Reduced acceptor + Oxygen <=> 2-Polyprenyl-3-methyl-5-hydroxy-6-methoxy-1,4-benzoquinone + Acceptor + H2O (R08775, EC 1.14.13.-). Catalysed by 3-demethoxyubiquinol 3-hydroxylase: COQ7.
Menaquinol => 2,3-Epoxymenaquinone. 2,3-Epoxymenaquinone + Gla protein + H2O <=> Menaquinol + Gla protein precursor + CO2 + Oxygen (R09991, EC 4.1.1.90). Catalysed by vitamin K-dependent gamma-carboxylase: GGCX.
2,3-Epoxymenaquinone => Menaquinone. 2,3-Epoxymenaquinone + Dithiothreitol <=> Menaquinone + Oxidized dithiothreitol + H2O (R09992, EC 1.17.4.4). Catalysed by vitamin-K-epoxide reductase (warfarin-sensitive): VKORC1L1, 121007962.
Menaquinone => Menaquinol. Menaquinone + H+ + NADH <=> Menaquinol + NAD+ (R02964, EC 1.6.5.2). Catalysed by NAD(P)H dehydrogenase (quinone): 120980456, 120980457, 120980458, 120980807.
L-Tyrosine => 3-(4-Hydroxyphenyl)pyruvate. L-Tyrosine + 2-Oxoglutarate <=> 3-(4-Hydroxyphenyl)pyruvate + L-Glutamate (R00734, EC 2.6.1.5). Catalysed by tyrosine aminotransferase: TAT (120980200).
3-(4-Hydroxyphenyl)pyruvate => Homogentisate. 3-(4-Hydroxyphenyl)pyruvate + Oxygen <=> Homogentisate + CO2 (R02521, EC 1.13.11.27). Catalysed by 4-hydroxyphenylpyruvate dioxygenase: HPD (120991403), 120994812.
2-Hexaprenyl-3-methyl-5-hydroxy-6-methoxy-1,4-benzoquinone => Ubiquinone. 2-Hexaprenyl-3-methyl-5-hydroxy-6-methoxy-1,4-benzoquinone + S-Adenosyl-L-methionine <=> Ubiquinone-6 + S-Adenosyl-L-homocysteine (R02175, EC 2.1.1.64). Catalysed by polyprenyldihydroxybenzoate methyltransferase / 3-demethylubiquinol 3-O-methyltransferase: COQ3.
S-Adenosyl-L-methionine + 3-Demethylubiquinone-9 <=> S-Adenosyl-L-homocysteine + Ubiquinone-9 (R07235, EC 2.1.1.64). Catalysed by polyprenyldihydroxybenzoate methyltransferase / 3-demethylubiquinol 3-O-methyltransferase: COQ3.
2-Polyprenyl-6-methoxyphenol + Oxygen <=> 2-Polyprenyl-6-methoxy-1,4-benzoquinone + H2O (R08773, EC 1.14.13.-). Catalysed by 4-hydroxy-3-polyprenylbenzoate 5-hydroxylase / 2-methoxy-6-polyprenylphenol 4-hydroxylase: COQ6.
2-Polyprenyl-6-methoxy-1,4-benzoquinone + S-Adenosyl-L-methionine <=> 2-Polyprenyl-3-methyl-6-methoxy-1,4-benzoquinone + S-Adenosyl-L-homocysteine (R08774). Catalysed by 2-methoxy-6-polyprenyl-1,4-benzoquinol methylase: COQ5.

Modules complete in this genome:
Ubiquinone biosynthesis, eukaryotes, 4-hydroxybenzoate + polyprenyl-PP => ubiquinone (M00128)
